Nucleotide excision repair - Sediminispirochaeta smaragdinae
KEGG pathway ssm03420
Organism: Sediminispirochaeta smaragdinae (Prokaryotes > Bacteria > Spirochaetota > Sediminispirochaeta)
The steps and any description are KEGG's general ones. This genome's genes are matched to them by orthology.
Class: Genetic Information Processing > Replication and repair

Nucleotide excision repair (NER) is a mechanism to recognize and repair bulky DNA damage caused by compounds, environmental carcinogens, and exposure to UV-light. In humans hereditary defects in the NER pathway are linked to at least three diseases: xeroderma pigmentosum (XP), Cockayne syndrome (CS), and trichothiodystrophy (TTD). The repair of damaged DNA involves at least 30 polypeptides within two different sub-pathways of NER known as transcription-coupled repair (TCR-NER) and global genome repair (GGR-NER). TCR refers to the expedited repair of lesions located in the actively transcribed strand of genes by RNA polymerase II (RNAP II). In GGR-NER the first step of damage recognition involves XPC-hHR23B complex together with XPE complex (in prokaryotes, uvrAB complex). The following steps of GGR-NER and TCR-NER are similar.

Genes:
- Spirs_2540: transcription-repair coupling factor [K03723; EC 5.6.2.4]
- Spirs_2452: excinuclease ABC, A subunit [K03701]
- Spirs_2331: excinuclease ABC, B subunit [K03702]
- Spirs_4068: excinuclease ABC, C subunit [K03703]
- Spirs_2383: UvrD/REP helicase [K03657; EC 5.6.2.4]
- Spirs_3757: UvrD/REP helicase [K03657; EC 5.6.2.4]
- Spirs_3676: DNA polymerase I [K02335; EC 2.7.7.7]
- Spirs_1336: DNA ligase, NAD-dependent [K01972; EC 6.5.1.2]
- Spirs_2851: helicase domain protein [K10843; EC 5.6.2.4]
